One subsystem of phaeogem Pleurocladia lacustris, a genome-scale metabolic model of Pleurocladia lacustris: 5 reactions and 39 genes.

1. 1,6-Diphosphofructose aldolase
   β-D-fructofuranose 1,6-bisphosphate ⇌ D-glyceraldehyde 3-phosphate + glycerone phosphate  (cytosol)
   Genes: (P_lacustris_contig1196_1465_1 and P_lacustris_contig14_2769_1) or (P_lacustris_contig54_11829_1) or (P_lacustris_contig53_11706_1) or (P_lacustris_contig524_11636_1) or (P_lacustris_contig287_8314_1) or (P_lacustris_contig28_8202_1) or (P_lacustris_contig350_9304_1) or (P_lacustris_contig698_13565_1) or (P_lacustris_contig524_11637_1) or (P_lacustris_contig14_2769_1) or (P_lacustris_contig524_11636_1 and P_lacustris_contig524_11637_1) or (P_lacustris_contig1196_1465_1)

2. D-Glyceraldehyde-3-phosphate:NAD+ oxidoreductase(phosphorylating)
   D-glyceraldehyde 3-phosphate + phosphate + NAD+ ⇌ H+ + 3-phospho-D-glyceroyl phosphate + NADH  (cytosol)
   Genes: (P_lacustris_contig370_9589_1) or (P_lacustris_contig1279_2009_1) or (P_lacustris_contig224_6643_1) or (P_lacustris_contig1031_361_1) or (P_lacustris_contig572_12183_1) or (P_lacustris_contig370_9589_1 and P_lacustris_contig2217_6588_1) or (P_lacustris_contig370_9588_1) or (P_lacustris_contig2217_6588_1) or (P_lacustris_contig1031_362_1)

3. ATP:3-phospho-D-glycerate 1-phosphotransferase
   3-phospho-D-glycerate + ATP ⇌ 3-phospho-D-glyceroyl phosphate + ADP  (cytosol)
   Genes: (P_lacustris_contig1932_5417_1) or (P_lacustris_contig1553_3658_1) or (P_lacustris_contig550_11933_1) or (P_lacustris_contig469_10919_1) or (P_lacustris_contig430_10430_1) or (P_lacustris_contig307_8621_1) or (P_lacustris_contig52_11597_1) or (P_lacustris_contig307_8621_1 and P_lacustris_contig550_11933_1) or (P_lacustris_contig1020_287_1 and P_lacustris_contig1932_5417_1 and P_lacustris_contig648_13051_1) or (P_lacustris_contig1020_287_1) or (P_lacustris_contig76_14199_1) or (P_lacustris_contig648_13051_1)

4. D-fructose 1,6-diphosphatase
   β-D-fructofuranose 1,6-bisphosphate + H2O → β-D-fructofuranose 6-phosphate + phosphate  (cytosol)
   Genes: (P_lacustris_contig821_14771_1) or (P_lacustris_contig1363_2575_1) or (P_lacustris_contig1403_2833_1) or (P_lacustris_contig687_13464_1) or (P_lacustris_contig1232_1719_1) or (P_lacustris_contig519_11570_1) or (P_lacustris_contig715_13772_1) or (P_lacustris_contig1496_3338_1) or (P_lacustris_contig519_11570_1 and P_lacustris_contig1496_3338_1 and P_lacustris_contig1232_1719_1 and P_lacustris_contig1403_2833_1)

5. beta-D-Glucose 6-phosphate ketol-isomerase
   α-D-glucose 6-phosphate ⇌ β-D-fructofuranose 6-phosphate  (cytosol)
   Genes: (P_lacustris_contig122_1643_1) or (P_lacustris_contig143_2991_1) or (P_lacustris_contig1510_3441_1)

Genes: P_lacustris_contig1196_1465_1, P_lacustris_contig14_2769_1, P_lacustris_contig54_11829_1, P_lacustris_contig53_11706_1, P_lacustris_contig524_11636_1, P_lacustris_contig287_8314_1, P_lacustris_contig28_8202_1, P_lacustris_contig350_9304_1, P_lacustris_contig698_13565_1, P_lacustris_contig524_11637_1, P_lacustris_contig821_14771_1, P_lacustris_contig1363_2575_1, P_lacustris_contig1403_2833_1, P_lacustris_contig687_13464_1, P_lacustris_contig1232_1719_1, P_lacustris_contig519_11570_1, P_lacustris_contig715_13772_1, P_lacustris_contig1496_3338_1, P_lacustris_contig370_9589_1, P_lacustris_contig1279_2009_1, P_lacustris_contig224_6643_1, P_lacustris_contig1031_361_1, P_lacustris_contig572_12183_1, P_lacustris_contig2217_6588_1, P_lacustris_contig370_9588_1, P_lacustris_contig1031_362_1, P_lacustris_contig122_1643_1, P_lacustris_contig143_2991_1, P_lacustris_contig1510_3441_1, P_lacustris_contig1932_5417_1, P_lacustris_contig1553_3658_1, P_lacustris_contig550_11933_1, P_lacustris_contig469_10919_1, P_lacustris_contig430_10430_1, P_lacustris_contig307_8621_1, P_lacustris_contig52_11597_1, P_lacustris_contig1020_287_1, P_lacustris_contig648_13051_1, P_lacustris_contig76_14199_1

Subsystem: sucrose biosynthesis I (from photosynthesis)